Novobiocin biosynthesis - Acholeplasma hippikon
KEGG pathway ahk00401
Organism: Acholeplasma hippikon (Prokaryotes > Bacteria > Mycoplasmatota > Acholeplasma)
Derived from the reference map by orthology, which does not show that the pathway is active here.
Only part of this genome's gene assignments is listed here.
Class: Metabolism > Biosynthesis of other secondary metabolites

Reactions:
Prephenate => 3-(4-Hydroxyphenyl)pyruvate. Prephenate + NAD+ <=> 3-(4-Hydroxyphenyl)pyruvate + CO2 + NADH + H+ (R01728, EC 1.3.1.12). Catalysed by prephenate dehydrogenase: tyrC (NCTC10172_00902).
